UMP biosynthesis via de novo pathway in Pseudomassariella vexata

Class: Pyrimidine metabolism. Proteins placed by automatic annotation (unreviewed entries).

Sub-pathway: (S)-dihydroorotate from bicarbonate
Step 2 of 3: aspartate carbamoyltransferase (EC 2.1.3.2); carbamoyl-phosphate synthase (glutamine-hydrolyzing) (EC 6.3.5.5); dihydroorotase (EC 3.5.2.3); carbamoyl-phosphate synthase (ammonia) (EC 6.3.4.16); glutaminase (EC 3.5.1.2). Genes: BCR38DRAFT_432593 (A0A1Y2E3C9)
  carbamoyl phosphate + L-aspartate = N-carbamoyl-L-aspartate + phosphate + H(+) [RHEA:20013]
  hydrogencarbonate + L-glutamine + 2 ATP + H2O = carbamoyl phosphate + L-glutamate + 2 ADP + phosphate + 2 H(+) [RHEA:18633]
  (S)-dihydroorotate + H2O = N-carbamoyl-L-aspartate + H(+) [RHEA:24296]
  hydrogencarbonate + NH4(+) + 2 ATP = carbamoyl phosphate + 2 ADP + phosphate + 2 H(+) [RHEA:18029]
  L-glutamine + H2O = L-glutamate + NH4(+) [RHEA:15889]

Sub-pathway: UMP from orotate
Step 1 of 2: orotate phosphoribosyltransferase (EC 2.4.2.10). Genes: BCR38DRAFT_410103 (A0A1Y2DV48)
  orotidine 5'-phosphate + diphosphate = orotate + 5-phospho-alpha-D-ribose 1-diphosphate [RHEA:10380]
Step 2 of 2: orotidine-5'-phosphate decarboxylase (EC 4.1.1.23). Genes: BCR38DRAFT_385120 (A0A1Y2EFE1)
  orotidine 5'-phosphate + H(+) = UMP + CO2 [RHEA:11596]

Not placed at a step:
Member: dihydroorotate oxidase (fumarate) (EC 1.3.98.1). Genes: BCR38DRAFT_457334 (A0A1Y2E0L1)
  (S)-dihydroorotate + fumarate = orotate + succinate [RHEA:30059]
Other members. Genes: BCR38DRAFT_469826 (A0A1Y2D753), BCR38DRAFT_241874 (A0A1Y2DTR2)
